Lipoprotein biosynthesis (diacylglyceryl transfer) in Helicobacter bizzozeronii CIII-1

Class: Protein modification. Proteins placed by automatic annotation (unreviewed entries).

Member: phosphatidylglycerol--prolipoprotein diacylglyceryl transferase (EC 2.5.1.145). Genes: lgt (HBZC1_02410, F8KR53)
  L-cysteinyl-[prolipoprotein] + a 1,2-diacyl-sn-glycero-3-phospho-(1'-sn-glycerol) = an S-1,2-diacyl-sn-glyceryl-L-cysteinyl-[prolipoprotein] + sn-glycerol 1-phosphate + H(+) [RHEA:56712]
